# Selenocompound metabolism - Intestinibacter bartlettii
KEGG pathway ibr00450
Organism: Intestinibacter bartlettii (Prokaryotes > Bacteria > Clostridia > Intestinibacter)
Genes are placed on KEGG's reference pathway by orthology. The organism may not use every step.
Only part of this genome's gene assignments is listed here.
Class: Metabolism > Metabolism of other amino acids

Reactions:
- L-Seryl-tRNA(Sec) + Selenophosphoric acid => L-Selenocysteinyl-tRNA(Sec). L-Seryl-tRNA(Sec) + Selenophosphoric acid <=> L-Selenocysteinyl-tRNA(Sec) + Orthophosphate (R08219, EC 2.9.1.1). Catalysed by L-seryl-tRNA(Ser) seleniumtransferase: selA (NQ514_03155).
- Selenohomocysteine => L-Selenomethionine. Selenohomocysteine + 5-Methyltetrahydropteroyltri-L-glutamate <=> L-Selenomethionine + Tetrahydropteroyltri-L-glutamate (R09365, EC 2.1.1.13). Catalysed by 5-methyltetrahydrofolate--homocysteine methyltransferase: NQ514_00655, NQ514_08290, NQ514_13490.
- L-Selenomethionine => Methaneselenol. L-Selenomethionine + H2O <=> Methaneselenol + Ammonia + 2-Oxobutanoate (R04770, EC 4.4.1.11). Catalysed by methionine-gamma-lyase: megL (NQ514_02800).
- L-Selenomethionine => Selenomethionyl-tRNA(Met). ATP + L-Selenomethionine + tRNA(Met) <=> AMP + Diphosphate + Selenomethionyl-tRNA(Met) (R04773, EC 6.1.1.10). Catalysed by methionyl-tRNA synthetase: metG (NQ514_00305).
- Selenite => Hydrogen selenide. Hydrogen selenide + 3 NADP+ + 3 H2O <=> Selenite + 3 NADPH + 5 H+ (R03596, EC 1.8.1.9). Catalysed by thioredoxin reductase (NADPH): NQ514_08455, NQ514_10060, NQ514_10195.
- Methylselenic acid => Methaneselenol. 2 NADPH + 2 H+ + Methylselenic acid <=> 2 NADP+ + 2 H2O + Methaneselenol (R09372, EC 1.8.1.9). Catalysed by thioredoxin reductase (NADPH): NQ514_08455, NQ514_10060, NQ514_10195.
